Organism: Medicago truncatula
Source: MapMan bin assignment (PLAZA 5.0)

Genes assigned to this bin (3):
- Medtr3g009160
- Medtr3g086000
- Medtr5g030940

MapMan bin: Protein homeostasis > proteolysis > metallopeptidase activities > M3-class metalloprotease
Identifier: 19.4.5.1
Parent bin: Protein homeostasis > proteolysis > metallopeptidase activities
